# Cellular respiration > oxidative phosphorylation > cytochrome c reductase complex > component QCR9

Organism: Glycine max
Source: MapMan bin assignment (MapMan store resource 533)

Genes assigned to this bin (2):
- LOC100780417 (cytochrome b-c1 complex subunit 9, mitochondrial)
- LOC100792906 (cytochrome b-c1 complex subunit 9, mitochondrial)

Identifier: 2.4.3.8
Parent bin: Cellular respiration > oxidative phosphorylation > cytochrome c reductase complex
